Signaling by FGFR3

Organism: Rattus norvegicus
Source: Reactome R-RNO-5654741; GO: fibroblast growth factor receptor signaling pathway (GO:0008543)

Inferred computationally, by protein orthology, from the curated human pathway; names of forms and residue numbers follow that pathway's proteins.

Parent pathway: Signaling by FGFR
Contains the pathways:
- Negative regulation of FGFR3 signaling
- FGFR3 ligand binding and activation
- Downstream signaling of activated FGFR3

Evidence (PubMed): 15863038, 15863030, 7917292, 20602996, 15567848, 19247306, 12080084, 16597617

Participating genes (sub-pathways included) (40): Braf, Cbl, Fgf1, Fgf16, Fgf17, Fgf18, Fgf2, Fgf20, Fgf23, Fgf4, Fgf5, Fgf8, Fgf9, Fgfr3, Frs2, Frs3, Gab1, Grb2, Hras, Kras, Mapk1, Mapk3, Mknk1, Nras, Pik3ca, Pik3r1, Plcg1, Ppp2ca, Ppp2cb, Ppp2r1a, Ptpn11, Q3T1J4, Rps27a, Shc1, Sos1, Spry2, Src, Uba52, Ubb, Ubc